# Glutathione metabolism - Rhizorhabdus dicambivorans
KEGG pathway rdi00480
Organism: Rhizorhabdus dicambivorans (Prokaryotes > Bacteria > Alphaproteobacteria > Rhizorhabdus)
The steps and any description are KEGG's general ones. This genome's genes are matched to them by orthology.
Class: Metabolism > Metabolism of other amino acids

## Glutathione biosynthesis, glutamate => glutathione (module M00118, complete in this genome)
(1) L-Glutamate => gamma-L-Glutamyl-L-cysteine. ATP + L-Glutamate + L-Cysteine <=> ADP + Orthophosphate + gamma-L-Glutamyl-L-cysteine (R00894, EC 6.3.2.2). Catalysed by glutamate---cysteine ligase: CMV14_23390.
(2) gamma-L-Glutamyl-L-cysteine => Glutathione. ATP + gamma-L-Glutamyl-L-cysteine + Glycine <=> ADP + Orthophosphate + Glutathione (R00497, EC 6.3.2.3). Catalysed by glutathione synthase: CMV14_12130.

## Further reactions
5-Oxoproline => L-Glutamate. ATP + 5-Oxoproline + 2 H2O <=> ADP + Orthophosphate + L-Glutamate (R00251, EC 3.5.2.9). Catalysed by 5-oxoprolinase (ATP-hydrolysing): CMV14_00250.
NADPH + Glutathione disulfide => NADP+ + Glutathione. 2 Glutathione + NADP+ <=> Glutathione disulfide + NADPH + H+ (R00115, EC 1.8.1.7). Catalysed by glutathione reductase (NADPH): gor (CMV14_01435), CMV14_18330.
Glutathione => Glutathione disulfide. Hydrogen peroxide + 2 Glutathione <=> Glutathione disulfide + 2 H2O (R00274, EC 1.11.1.9). Catalysed by glutathione peroxidase: CMV14_06555, CMV14_10530.
Glutathione => Cys-Gly + L-Glutamate. Glutathione + H2O <=> Cys-Gly + L-Glutamate (R00494, EC 3.4.19.13). Catalysed by gamma-glutamyltranspeptidase / glutathione hydrolase: CMV14_02900, CMV14_07220, CMV14_18500, CMV14_20815.
Cys-Gly => Glycine + L-Cysteine. Cys-Gly + H2O <=> L-Cysteine + Glycine (R00899, EC 3.4.11.1, 3.4.11.2). Catalysed by leucyl aminopeptidase: CMV14_11490, CMV14_13690; aminopeptidase N: CMV14_01540.
Glutathione + L-Amino acid => (5-L-Glutamyl)-L-amino acid + Cys-Gly. Glutathione + L-Amino acid <=> Cys-Gly + (5-L-Glutamyl)-L-amino acid (R01262, EC 2.3.2.2). Catalysed by gamma-glutamyltranspeptidase / glutathione hydrolase: CMV14_02900, CMV14_07220, CMV14_18500, CMV14_20815.
RX + Glutathione => R-S-Glutathione. RX + Glutathione <=> Halide + R-S-Glutathione (R03522, EC 2.5.1.18). Catalysed by glutathione S-transferase: CMV14_00520, CMV14_01015, CMV14_02535, CMV14_03250, CMV14_03835, CMV14_06145, CMV14_11100, CMV14_11565, CMV14_12465, CMV14_13225, CMV14_14590, CMV14_15620, CMV14_22130, CMV14_22665.
R-S-Glutathione => R-S-Cysteinylglycine + L-Glutamate. R-S-Glutathione + H2O <=> R-S-Cysteinylglycine + L-Glutamate (R03916, EC 2.3.2.2). Catalysed by gamma-glutamyltranspeptidase / glutathione hydrolase: CMV14_02900, CMV14_07220, CMV14_18500, CMV14_20815.
R-S-Cysteinylglycine => S-Substituted L-cysteine + Glycine. R-S-Cysteinylglycine + H2O <=> S-Substituted L-cysteine + Glycine (R04951, EC 3.4.11.1, 3.4.11.2). Catalysed by leucyl aminopeptidase: CMV14_11490, CMV14_13690; aminopeptidase N: CMV14_01540.
Glutathione => Glutathione disulfide. 2 Glutathione + ROOH <=> Glutathione disulfide + H2O + ROH (R12578, EC 1.11.1.27). Catalysed by glutaredoxin/glutathione-dependent peroxiredoxin: CMV14_02450.
NADP+ => NADPH. Isocitrate + NADP+ <=> 2-Oxoglutarate + CO2 + NADPH + H+ (R00267, EC 1.1.1.42). Catalysed by isocitrate dehydrogenase: CMV14_13475.
NADP+ => NADPH. beta-D-Glucose 6-phosphate + NADP+ <=> D-Glucono-1,5-lactone 6-phosphate + NADPH + H+ (R02736, EC 1.1.1.363, 1.1.1.49). Catalysed by glucose-6-phosphate 1-dehydrogenase: zwf (CMV14_01065).
L-Ornithine => Putrescine. L-Ornithine <=> Putrescine + CO2 (R00670, EC 4.1.1.17). Catalysed by ornithine decarboxylase: CMV14_15230.

## Compounds on the reference map, across all species
NADPH; NADP+; Acetyl-CoA; L-Glutamate; Glycine; Glutathione; Ascorbate; L-Ornithine; L-Cysteine; Glutathione disulfide; Putrescine; L-Amino acid; Spermidine; gamma-L-Glutamyl-L-cysteine; Spermine; RX; Cys-Gly; Cadaverine; 5-Oxoproline; Trypanothione; R-S-Glutathione; Trypanothione disulfide; Bis-gamma-glutamylcystine; (5-L-Glutamyl)-L-amino acid; Dehydroascorbate; S-Substituted L-cysteine; S-Substituted N-acetyl-L-cysteine; R-S-Cysteinylglycine; Glutathionylspermidine; Glutathionylspermine; Bis(glutathionyl)spermine; Bis(glutathionyl)spermine disulfide; Aminopropylcadaverine; Glutathionylaminopropylcadaverine; Homotrypanothione; Homotrypanothione disulfide; Tryparedoxin; Tryparedoxin disulfide

## Modules complete in this genome
Glutathione biosynthesis, glutamate => glutathione (M00118)

## Related pathways
Arginine biosynthesis; Alanine, aspartate and glutamate metabolism; Cysteine and methionine metabolism; Taurine and hypotaurine metabolism; Cyanoamino acid metabolism
